EMBL GEMs Bartonella koehlerae C 29: Inorganic Ion Transport and Metabolism
Organism: Bartonella koehlerae C 29
19 reactions and 12 genes.
The model file names no subsystems; reactions are grouped by the subsystem or pathway that their identifiers have in BiGG, VMH, KEGG or MetaCyc, so a group may be only a fragment of its pathway.

- Calcium [cytosol] + Sodium [periplasm] ⇌ Sodium [cytosol] + Calcium [periplasm]. Calcium / sodium antiporter (1:1), no gene assigned.
- H+ [cytosol] + 2 Chloride [periplasm] → 2 Chloride [cytosol] + H+ [periplasm]. Chloride transport out via proton antiport (2:1) (periplasm), no gene assigned.
- Co2+ [cytosol] + H+ [periplasm] → H+ [cytosol] + Co2+ [periplasm]. Cobalt (Co+2) transport out via proton antiport (periplasm), encoded by WP_034460284.1.
- Cu2+ [periplasm] → Cu2+ [cytosol]. Copper transport in via permease (no H+), no gene assigned.
- ATP [cytosol] + H2O [cytosol] + Fe-enterobactin [periplasm] → ADP [cytosol] + Fe-enterobactin [cytosol] + H+ [cytosol] + Phosphate [cytosol]. Fe-enterobactin transport via ABC system (periplasm) (EC 3.6.3.34), no gene assigned.
- FADH2 + 2 Fe-enterobactin → 2 Enterochelin + FAD + 2 Fe2+ + 2 H+ in the cytosol. Fe-enterobactin reduction (Fe(III)-unloading), no gene assigned.
- Fe2+ [cytosol] + H+ [periplasm] → H+ [cytosol] + Fe2+ [periplasm]. Iron (Fe+2) transport out via proton antiport (periplasm), encoded by WP_034460284.1.
- Enterochelin [periplasm] + H+ [periplasm] → H+ [cytosol] + Enterochelin [extracellular space]. Enterochelin transport (secretion periplasm), encoded by WP_034459646.1.
- ATP [cytosol] + H2O [cytosol] + Magnesium [periplasm] → ADP [cytosol] + H+ [cytosol] + Magnesium [cytosol] + Phosphate [cytosol]. Magnesium (Mg+2) ABC transporter (ubtake, periplasm) (EC 3.6.3.2), encoded by WP_034458377.1.
- Sodium [cytosol] + 2 H+ [periplasm] → 2 H+ [cytosol] + Sodium [periplasm]. Sodium proton antiporter (H:NA is 2) (periplasm), encoded by WP_034458658.1.
- Sodium [cytosol] + H+ [periplasm] → H+ [cytosol] + Sodium [periplasm]. Sodium transport out via proton antiport (cytoplasm to periplasm), encoded by WP_034459456.1.
- Ammonium [periplasm] ⇌ Ammonium [cytosol]. Ammonia reversible transport (periplasm), spontaneous (no gene).
- Nickel [cytosol] + H+ [periplasm] → H+ [cytosol] + Nickel [periplasm]. Nickle (Ni+2) transport out via proton antiport (periplasm), encoded by WP_034460284.1.
- H+ [periplasm] + Sulfate [periplasm] → H+ [cytosol] + Sulfate [cytosol]. Sulfate transport in via proton symport (periplasm to cytoplasm), no gene assigned.
- Zinc [cytosol] + H+ [periplasm] → H+ [cytosol] + Zinc [periplasm]. Zinc (Zn+2) transport out via proton antiport (periplasm), encoded by WP_034460284.1.
- H+ [periplasm] + Potassium [periplasm] → H+ [cytosol] + Potassium [cytosol]. Potassium transport in via proton symport (periplasm), encoded by WP_034459000.1 or (WP_034459000.1 and WP_034459814.1).
- Potassium [cytosol] + H+ [periplasm] → H+ [cytosol] + Potassium [periplasm]. Potassium transport out via proton antiport (periplasm), encoded by WP_034459456.1 or WP_051665592.1.
- Mn2+ [cytosol] + H+ [periplasm] → H+ [cytosol] + Mn2+ [periplasm]. Manganese (Mn+2) transport out via proton antiport (periplasm), encoded by WP_034460284.1.
- ATP [cytosol] + H2O [cytosol] + Mn2+ [periplasm] → ADP [cytosol] + H+ [cytosol] + Mn2+ [cytosol] + Phosphate [cytosol]. Manganese Mn2 transport via ABC system periplasm (EC 3.6.3.35), encoded by WP_034458226.1 and WP_034458228.1 and WP_034458230.1 and WP_034458232.1.

Genes: WP_034460284.1, WP_034459646.1, WP_034459000.1, WP_034459814.1, WP_034459456.1, WP_051665592.1, WP_034458377.1, WP_034458226.1, WP_034458228.1, WP_034458230.1, WP_034458232.1, WP_034458658.1